# Lysine biosynthesis - Fusarium graminearum
KEGG pathway fgr00300
Organism: Fusarium graminearum (Eukaryotes > Fungi > Ascomycetes > Sordariomycetes)
Derived from the reference map by orthology, which does not show that the pathway is active here.
Class: Metabolism > Amino acid metabolism

Lysine biosynthesis, AAA pathway, 2-oxoglutarate => 2-aminoadipate => lysine (module M00030, complete in this genome)
Step 1: 2-Oxoglutarate + Acetyl-CoA => (R)-2-Hydroxybutane-1,2,4-tricarboxylate. Acetyl-CoA + H2O + 2-Oxoglutarate <=> (R)-2-Hydroxybutane-1,2,4-tricarboxylate + CoA (R00271, EC 2.3.3.14). Catalysed by homocitrate synthase: FGSG_03993, FGSG_11054.
Step 2: (R)-2-Hydroxybutane-1,2,4-tricarboxylate <=> (Z)-But-1-ene-1,2,4-tricarboxylate. (R)-2-Hydroxybutane-1,2,4-tricarboxylate <=> (Z)-But-1-ene-1,2,4-tricarboxylate + H2O (R03444, EC 4.2.1.-). Catalysed by homoaconitase: FGSG_10198.
Step 3: (Z)-But-1-ene-1,2,4-tricarboxylate <=> Homoisocitrate. Homoisocitrate <=> (Z)-But-1-ene-1,2,4-tricarboxylate + H2O (R04371, EC 4.2.1.36). Catalysed by homoaconitate hydratase: FGSG_10949.
Step 4: Homoisocitrate <=> 2-Oxoadipate. Homoisocitrate + NAD+ <=> 2-Oxoadipate + CO2 + NADH + H+ (R01934, EC 1.1.1.87). Catalysed by homoisocitrate dehydrogenase: FGSG_01392.
Step 5: 2-Oxoadipate <=> L-2-Aminoadipate. L-2-Aminoadipate + 2-Oxoglutarate <=> 2-Oxoadipate + L-Glutamate (R01939, EC 2.6.1.39). Catalysed by aromatic amino acid aminotransferase I / 2-aminoadipate transaminase: FGSG_01285.
Step 6: L-2-Aminoadipate => L-2-Aminoadipate adenylate. L-2-Aminoadipate + ATP <=> L-2-Aminoadipate adenylate + Diphosphate (R03098, EC 1.2.1.95). Catalysed by L-2-aminoadipate reductase: FGSG_06041.
Step 7: L-2-Aminoadipate adenylate => alpha-Aminoadipoyl-S-acyl enzyme. L-2-Aminoadipate adenylate + Holo-Lys2 <=> alpha-Aminoadipoyl-S-acyl enzyme + AMP (R04863, EC 1.2.1.95). Catalysed by L-2-aminoadipate reductase: FGSG_06041.
Step 8: alpha-Aminoadipoyl-S-acyl enzyme => L-2-Aminoadipate 6-semialdehyde. alpha-Aminoadipoyl-S-acyl enzyme + NADPH + H+ <=> L-2-Aminoadipate 6-semialdehyde + Holo-Lys2 + NADP+ (R04390, EC 1.2.1.95). Catalysed by L-2-aminoadipate reductase: FGSG_06041.
Step 9: L-2-Aminoadipate 6-semialdehyde <=> N6-(L-1,3-Dicarboxypropyl)-L-lysine. N6-(L-1,3-Dicarboxypropyl)-L-lysine + NADP+ + H2O <=> L-Glutamate + L-2-Aminoadipate 6-semialdehyde + NADPH + H+ (R02315, EC 1.5.1.10). Catalysed by saccharopine dehydrogenase (NADP+, L-glutamate forming): FGSG_00346.
Step 10: N6-(L-1,3-Dicarboxypropyl)-L-lysine <=> L-Lysine. N6-(L-1,3-Dicarboxypropyl)-L-lysine + NAD+ + H2O <=> L-Lysine + 2-Oxoglutarate + NADH + H+ (R00715, EC 1.5.1.7). Catalysed by saccharopine dehydrogenase (NAD+, L-lysine forming): FGSG_10925.

Further reactions
  L-Aspartate => 4-Phospho-L-aspartate. ATP + L-Aspartate <=> ADP + 4-Phospho-L-aspartate (R00480, EC 2.7.2.4). Catalysed by aspartate kinase: FGSG_07421.
  4-Phospho-L-aspartate => L-Aspartate 4-semialdehyde. L-Aspartate 4-semialdehyde + Orthophosphate + NADP+ <=> 4-Phospho-L-aspartate + NADPH + H+ (R02291, EC 1.2.1.11). Catalysed by aspartate-semialdehyde dehydrogenase: FGSG_08498.
  L-Aspartate 4-semialdehyde => (2S,4S)-4-Hydroxy-2,3,4,5-tetrahydrodipicolinate. L-Aspartate 4-semialdehyde + Pyruvate <=> (2S,4S)-4-Hydroxy-2,3,4,5-tetrahydrodipicolinate + H2O (R10147, EC 4.3.3.7). Catalysed by 4-hydroxy-tetrahydrodipicolinate synthase: FGSG_03160.
  L-Homoserine <=> L-Aspartate 4-semialdehyde. L-Homoserine + NAD+ <=> L-Aspartate 4-semialdehyde + NADH + H+ (R01773, EC 1.1.1.3). Catalysed by homoserine dehydrogenase: FGSG_09284.
  L-Homoserine <=> L-Aspartate 4-semialdehyde. L-Homoserine + NADP+ <=> L-Aspartate 4-semialdehyde + NADPH + H+ (R01775, EC 1.1.1.3). Catalysed by homoserine dehydrogenase: FGSG_09284.

Modules complete in this genome
  Lysine biosynthesis, AAA pathway, 2-oxoglutarate => 2-aminoadipate => lysine (M00030)
  Lysine biosynthesis, 2-oxoglutarate => 2-oxoadipate (M00433)
